Lipid metabolism > glycerolipid biosynthesis > phosphatidylcholine > acyl-CoA:lysophosphatidylcholine acyltransferase
Brassica napus, MapMan bin assignment (PLAZA 5.0)

Identifier: 5.2.5.6
Parent bin: Lipid metabolism > glycerolipid biosynthesis > phosphatidylcholine

Genes assigned to this bin (6):
A06p09030, C03p53560, C05p10630, A09p15710, C04p31030, C09p18950
